One subsystem of EMBL GEMs Bauldia litoralis ATCC 35022, a genome-scale metabolic model of Bauldia litoralis ATCC 35022: 117 reactions and 20 genes.
The model file names no subsystems; reactions are grouped by the subsystem or pathway that their identifiers have in BiGG, VMH, KEGG or MetaCyc, so a group may be only a fragment of its pathway.

reaction | equation | compartment | EC | gene rule | PMID
2-acyl-glycerophospho-ethanolamine acyltransferase (n-C14:0) | 2-Acyl-sn-glycero-3-phosphoethanolamine (n-C14:0) + ATP + Tetradecanoate (n-C14:0) => AMP + Phosphatidylethanolamine (ditetradecanoyl, n-C14:0) + Diphosphate | cytosol | - | - | -
2-acyl-glycerophospho-glycerol acyltransferase (n-C14:0) | 2-Acyl-sn-glycero-3-phosphoglycerol (n-C14:0) + ATP + Tetradecanoate (n-C14:0) => AMP + Phosphatidylglycerol (ditetradecanoyl, n-C14:0) + Diphosphate | cytosol | - | - | -
2-acyl-glycerophospho-glycerol acyltransferase (n-C16:1) | 2-Acyl-sn-glycero-3-phosphoglycerol (n-C16:1) + ATP + Hexadecenoate (n-C16:1) => AMP + Phosphatidylglycerol (dihexadec-9-enoyl, n-C16:1) + Diphosphate | cytosol | - | - | -
2-acyl-glycerophospho-glycerol acyltransferase (n-C18:1) | 2-Acyl-sn-glycero-3-phosphoglycerol (n-C18:1) + ATP + Octadecenoate (n-C18:1) => AMP + Phosphatidylglycerol (dioctadec-11-enoyl, n-C18:1) + Diphosphate | cytosol | - | - | -
Acyl-(acyl carrier protein):phosphate acyltransferase (C12:0) | Dodecanoyl-ACP (n-C12:0ACP) + H+ + Phosphate => Acyl carrier protein + Dodecanoly-phosphate (n-C12:0) | cytosol | - | WP_090877774.1 or (WP_090877774.1 and WP_090878049.1) | -
Acyl-phosphate:glycerol-3-phosphate acyltransferase (C12:0) | Dodecanoly-phosphate (n-C12:0) + Glycerol 3-phosphate => 1-dodecanoyl-sn-glycerol 3-phosphate + H+ + Phosphate | cytosol | - | WP_090874180.1 | -
1-tetradecanoyl-sn-glycerol 3-phosphate O-acyltransferase (n-C12:0) | 1-dodecanoyl-sn-glycerol 3-phosphate + Dodecanoyl-ACP (n-C12:0ACP) => Acyl carrier protein + 1,2-didodecanoyl-sn-glycerol 3-phosphate | cytosol | 2.3.1.51 | WP_090874738.1 | -
CDP-diacylglycerol synthetase (n-C12:0) | CTP + H+ + 1,2-didodecanoyl-sn-glycerol 3-phosphate => CDP-1,2-didodecanoylglycerol + Diphosphate | cytosol | 2.7.7.41 | WP_090874739.1 | -
Phosphatidylglycerol synthase (n-C12:0) | CDP-1,2-didodecanoylglycerol + Glycerol 3-phosphate => CMP + H+ + Phosphatidylglycerophosphate (didodecanoyl, n-C12:0) | cytosol | 2.7.8.5 | WP_090878392.1 or WP_090878457.1 | -
Phosphatidylglycerol phosphate phosphatase (n-C14:0) | H2O + Phosphatidylglycerophosphate (didodecanoyl, n-C12:0) => Phosphatidylglycerol (didodecanoyl, n-C12:0) + Phosphate | cytosol | 3.1.3.27 | - | -
Phosphatidylserine syntase (n-C12:0) | CDP-1,2-didodecanoylglycerol + L-Serine => CMP + H+ + Phosphatidylserine (didodecanoyl, n-C12:0) | cytosol | 2.7.8.8 | - | -
Phosphatidylserine decarboxylase (n-C12:0) | H+ + Phosphatidylserine (didodecanoyl, n-C12:0) => CO2 + Phosphatidylethanolamine (didodecanoyl, n-C12:0) | cytosol | 4.1.1.65 | WP_090877911.1 | -
Acyl-(acyl carrier protein):phosphate acyltransferase (C14:0) | H+ + Myristoyl-ACP (n-C14:0ACP) + Phosphate => Acyl carrier protein + Tetradecanoyl-phosphate (n-C14:0) | cytosol | - | WP_090877774.1 or (WP_090877774.1 and WP_090878049.1) | -
Acyl-phosphate:glycerol-3-phosphate acyltransferase (C14:0) | Glycerol 3-phosphate + Tetradecanoyl-phosphate (n-C14:0) => 1-tetradecanoyl-sn-glycerol 3-phosphate + H+ + Phosphate | cytosol | - | WP_090874180.1 | -
1-tetradecanoyl-sn-glycerol 3-phosphate O-acyltransferase (n-C14:0) | 1-tetradecanoyl-sn-glycerol 3-phosphate + Myristoyl-ACP (n-C14:0ACP) => Acyl carrier protein + 1,2-ditetradecanoyl-sn-glycerol 3-phosphate | cytosol | 2.3.1.51 | WP_090874738.1 | -
CDP-diacylglycerol synthetase (n-C14:0) | CTP + H+ + 1,2-ditetradecanoyl-sn-glycerol 3-phosphate => CDP-1,2-ditetradecanoylglycerol + Diphosphate | cytosol | 2.7.7.41 | WP_090874739.1 | -
Phosphatidylglycerol synthase (n-C14:0) | CDP-1,2-ditetradecanoylglycerol + Glycerol 3-phosphate => CMP + H+ + Phosphatidylglycerophosphate (ditetradecanoyl, n-C14:0) | cytosol | - | WP_090878392.1 or WP_090878457.1 | -
Acyl-(acyl carrier protein):phosphate acyltransferase (C14:1) | H+ + Phosphate + Cis-tetradec-7-enoyl-[acyl-carrier protein] (n-C14:1) => Acyl carrier protein + Tetradecanoyl-phosphate (n-C14:1) | cytosol | - | WP_090877774.1 or (WP_090877774.1 and WP_090878049.1) | -
Acyl-phosphate:glycerol-3-phosphate acyltransferase (C14:1) | Glycerol 3-phosphate + Tetradecanoyl-phosphate (n-C14:1) => 1-tetradec-7-enoyl-sn-glycerol 3-phosphate + H+ + Phosphate | cytosol | - | WP_090874180.1 | -
1-tetradec-7-enoyl-sn-glycerol 3-phosphate O-acyltransferase (n-C14:1) | 1-tetradec-7-enoyl-sn-glycerol 3-phosphate + Cis-tetradec-7-enoyl-[acyl-carrier protein] (n-C14:1) => Acyl carrier protein + 1,2-ditetradec-7-enoyl-sn-glycerol 3-phosphate | cytosol | 2.3.1.51 | WP_090874738.1 | -
CDP-diacylglycerol synthetase (n-C14:1) | CTP + H+ + 1,2-ditetradec-7-enoyl-sn-glycerol 3-phosphate => CDP-1,2-ditetradec-7-enoylglycerol + Diphosphate | cytosol | 2.7.7.41 | WP_090874739.1 | -
Phosphatidylglycerol synthase (n-C14:1) | CDP-1,2-ditetradec-7-enoylglycerol + Glycerol 3-phosphate => CMP + H+ + Phosphatidylglycerophosphate (ditetradec-7-enoyl, n-C14:1) | cytosol | - | WP_090878392.1 or WP_090878457.1 | -
Phosphatidylglycerol phosphate phosphatase (n-C14:1) | H2O + Phosphatidylglycerophosphate (ditetradec-7-enoyl, n-C14:1) => Phosphatidylglycerol (ditetradec-7-enoyl, n-C14:1) + Phosphate | cytosol | - | - | -
Phosphatidylserine syntase (n-C14:1) | CDP-1,2-ditetradec-7-enoylglycerol + L-Serine => CMP + H+ + Phosphatidylserine (ditetradec-7-enoyl, n-C14:1) | cytosol | - | - | -
Phosphatidylserine decarboxylase (n-C14:1) | H+ + Phosphatidylserine (ditetradec-7-enoyl, n-C14:1) => CO2 + Phosphatidylethanolamine (ditetradec-7-enoyl, n-C14:1) | cytosol | - | WP_090877911.1 | -
Acyl-(acyl carrier protein):phosphate acyltransferase (C16:0) | H+ + Palmitoyl-ACP (n-C16:0ACP) + Phosphate => Acyl carrier protein + Hexadecanoyl-phosphate (n-C16:0) | cytosol | - | WP_090877774.1 or (WP_090877774.1 and WP_090878049.1) | -
Acyl-phosphate:glycerol-3-phosphate acyltransferase (C16:0) | Glycerol 3-phosphate + Hexadecanoyl-phosphate (n-C16:0) => 1-hexadecanoyl-sn-glycerol 3-phosphate + H+ + Phosphate | cytosol | - | WP_090874180.1 | -
1-hexadecanoyl-sn-glycerol 3-phosphate O-acyltransferase (n-C16:0) | 1-hexadecanoyl-sn-glycerol 3-phosphate + Palmitoyl-ACP (n-C16:0ACP) => Acyl carrier protein + 1,2-dihexadecanoyl-sn-glycerol 3-phosphate | cytosol | 2.3.1.51 | WP_090874738.1 | -
CDP-diacylglycerol synthetase (n-C16:0) | CTP + H+ + 1,2-dihexadecanoyl-sn-glycerol 3-phosphate => CDP-1,2-dihexadecanoylglycerol + Diphosphate | cytosol | 2.7.7.41 | WP_090874739.1 | -
CDPPT160 | CDP-1,2-dihexadecanoylglycerol + Myo-Inositol => CMP + H+ + Phosphatidyl 1D myo inositol | cytosol | - | - | -
Phosphatidylglycerol synthase (n-C16:0) | CDP-1,2-dihexadecanoylglycerol + Glycerol 3-phosphate => CMP + H+ + Phosphatidylglycerophosphate (dihexadecanoyl, n-C16:0) | cytosol | 2.7.8.5 | WP_090878392.1 or WP_090878457.1 | -
Phosphatidylglycerol phosphate phosphatase (n-C16:0) | H2O + Phosphatidylglycerophosphate (dihexadecanoyl, n-C16:0) => Phosphatidylglycerol (dihexadecanoyl, n-C16:0) + Phosphate | cytosol | 3.1.3.27 | - | -
Phosphatidylserine syntase (n-C16:0) | CDP-1,2-dihexadecanoylglycerol + L-Serine => CMP + H+ + Phosphatidylserine (dihexadecanoyl, n-C16:0) | cytosol | 2.7.8.8 | WP_090877913.1 | -
Phosphatidylserine decarboxylase (n-C16:0) | H+ + Phosphatidylserine (dihexadecanoyl, n-C16:0) => CO2 + Phosphatidylethanolamine (dihexadecanoyl, n-C16:0) | cytosol | 4.1.1.65 | WP_090877911.1 | -
Phosphatidate phosphatase (n-C16:0) | H2O + 1,2-dihexadecanoyl-sn-glycerol 3-phosphate => 1,2-Diacyl-sn-glycerol (dihexadecanoyl, n-C16:0) + Phosphate | cytosol | 3.1.3.4 | WP_090876896.1 | -
Diacylglycerol kinase (n-C16:0) | 1,2-Diacyl-sn-glycerol (dihexadecanoyl, n-C16:0) + ATP => ADP + H+ + 1,2-dihexadecanoyl-sn-glycerol 3-phosphate | cytosol | 2.7.1.107 | WP_090878099.1 or WP_090880367.1 | -
Acyl-(acyl carrier protein):phosphate acyltransferase (C16:1) | H+ + Cis-hexadec-9-enoyl-[acyl-carrier protein] (n-C16:1) + Phosphate => Acyl carrier protein + Hexadecanoyl-phosphate (n-C16:1) | cytosol | - | WP_090877774.1 or (WP_090877774.1 and WP_090878049.1) | -
Acyl-phosphate:glycerol-3-phosphate acyltransferase (C16:1) | Glycerol 3-phosphate + Hexadecanoyl-phosphate (n-C16:1) => 1-hexadec-9-enoyl-sn-glycerol 3-phosphate + H+ + Phosphate | cytosol | - | WP_090874180.1 | -
1-hexadec-7-enoyl-sn-glycerol 3-phosphate O-acyltransferase (n-C16:1) | 1-hexadec-9-enoyl-sn-glycerol 3-phosphate + Cis-hexadec-9-enoyl-[acyl-carrier protein] (n-C16:1) => Acyl carrier protein + 1,2-dihexadec-9-enoyl-sn-glycerol 3-phosphate | cytosol | 2.3.1.51 | WP_090874738.1 | -
CDP-diacylglycerol synthetase (n-C16:1) | CTP + H+ + 1,2-dihexadec-9-enoyl-sn-glycerol 3-phosphate => CDP-1,2-dihexadec-9-enoylglycerol + Diphosphate | cytosol | 2.7.7.41 | WP_090874739.1 | -
Phosphatidylglycerol synthase (n-C16:1) | CDP-1,2-dihexadec-9-enoylglycerol + Glycerol 3-phosphate => CMP + H+ + Phosphatidylglycerophosphate (dihexadec-9-enoyl, n-C16:1) | cytosol | 2.7.8.5 | WP_090878392.1 or WP_090878457.1 | -
Phosphatidylserine syntase (n-C16:1) | CDP-1,2-dihexadec-9-enoylglycerol + L-Serine => CMP + H+ + Phosphatidylserine (dihexadec-9-enoyl, n-C16:1) | cytosol | 2.7.8.8 | - | -
Phosphatidylserine decarboxylase (n-C16:1) | H+ + Phosphatidylserine (dihexadec-9-enoyl, n-C16:1) => CO2 + Phosphatidylethanolamine (dihexadec-9enoyl, n-C16:1) | cytosol | 4.1.1.65 | WP_090877911.1 | -
Acyl-(acyl carrier protein):phosphate acyltransferase (C18:0) | H+ + Octadecanoyl-ACP (n-C18:0ACP) + Phosphate => Acyl carrier protein + Octadecanoyl-phosphate (n-C18:0) | cytosol | - | WP_090877774.1 or (WP_090877774.1 and WP_090878049.1) | -
Acyl-phosphate:glycerol-3-phosphate acyltransferase (C18:0) | Glycerol 3-phosphate + Octadecanoyl-phosphate (n-C18:0) => 1-octadecanoyl-sn-glycerol 3-phosphate + H+ + Phosphate | cytosol | - | WP_090874180.1 | -
1-octadecanoyl-sn-glycerol 3-phosphate O-acyltransferase (n-C18:0) | 1-octadecanoyl-sn-glycerol 3-phosphate + Octadecanoyl-ACP (n-C18:0ACP) => Acyl carrier protein + 1,2-dioctadecanoyl-sn-glycerol 3-phosphate | cytosol | 2.3.1.51 | WP_090874738.1 | -
CDP-diacylglycerol synthetase (n-C18:0) | CTP + H+ + 1,2-dioctadecanoyl-sn-glycerol 3-phosphate => CDP-1,2-dioctadecanoylglycerol + Diphosphate | cytosol | 2.7.7.41 | WP_090874739.1 | -
Phosphatidylglycerol synthase (n-C18:0) | CDP-1,2-dioctadecanoylglycerol + Glycerol 3-phosphate => CMP + H+ + Phosphatidylglycerophosphate (dioctadecanoyl, n-C18:0) | cytosol | 2.7.8.5 | WP_090878392.1 or WP_090878457.1 | -
Phosphatidylglycerol phosphate phosphatase (n-C18:0) | H2O + Phosphatidylglycerophosphate (dioctadecanoyl, n-C18:0) => Phosphatidylglycerol (dioctadecanoyl, n-C18:0) + Phosphate | cytosol | 3.1.3.27 | - | -
Phosphatidylserine syntase (n-C18:0) | CDP-1,2-dioctadecanoylglycerol + L-Serine => CMP + H+ + Phosphatidylserine (dioctadecanoyl, n-C18:0) | cytosol | 2.7.8.8 | WP_090877913.1 | -
Phosphatidylserine decarboxylase (n-C18:0) | H+ + Phosphatidylserine (dioctadecanoyl, n-C18:0) => CO2 + Phosphatidylethanolamine (dioctadecanoyl, n-C18:0) | cytosol | 4.1.1.65 | WP_090877911.1 | -
Acyl-(acyl carrier protein):phosphate acyltransferase (C18:1) | H+ + Cis-octadec-11-enoyl-[acyl-carrier protein] (n-C18:1) + Phosphate => Acyl carrier protein + Octadecanoyl-phosphate (n-C18:1) | cytosol | - | WP_090877774.1 or (WP_090877774.1 and WP_090878049.1) | -
Acyl-phosphate:glycerol-3-phosphate acyltransferase (C18:1) | Glycerol 3-phosphate + Octadecanoyl-phosphate (n-C18:1) => 1-octadec-11-enoyl-sn-glycerol 3-phosphate + H+ + Phosphate | cytosol | - | WP_090874180.1 | -
1-octadec-7-enoyl-sn-glycerol 3-phosphate O-acyltransferase (n-C18:1) | 1-octadec-11-enoyl-sn-glycerol 3-phosphate + Cis-octadec-11-enoyl-[acyl-carrier protein] (n-C18:1) => Acyl carrier protein + 1,2-dioctadec-11-enoyl-sn-glycerol 3-phosphate | cytosol | 2.3.1.51 | WP_090874738.1 | -
CDP-diacylglycerol synthetase (n-C18:1) | CTP + H+ + 1,2-dioctadec-11-enoyl-sn-glycerol 3-phosphate => CDP-1,2-dioctadec-11-enoylglycerol + Diphosphate | cytosol | 2.7.7.41 | WP_090874739.1 | -
Phosphatidylglycerol synthase (n-C18:1) | CDP-1,2-dioctadec-11-enoylglycerol + Glycerol 3-phosphate => CMP + H+ + Phosphatidylglycerophosphate (dioctadec-11-enoyl, n-C18:1) | cytosol | 2.7.8.5 | WP_090878392.1 or WP_090878457.1 | -
Phosphatidylserine syntase (n-C18:1) | CDP-1,2-dioctadec-11-enoylglycerol + L-Serine => CMP + H+ + Phosphatidylserine (dioctadec-11-enoyl, n-C18:1) | cytosol | 2.7.8.8 | - | -
Phosphatidylserine decarboxylase (n-C18:1) | H+ + Phosphatidylserine (dioctadec-11-enoyl, n-C18:1) => CO2 + Phosphatidylethanolamine (dioctadec-11-enoyl, n-C18:1) | cytosol | 4.1.1.65 | WP_090877911.1 | -
Glycerophosphodiester phosphodiesterase (Glycerophosphoglycerol) | Glycerophosphoglycerol + H2O => Glycerol + Glycerol 3-phosphate + H+ | cytosol | 3.1.4.46 | WP_090875057.1 or WP_090876777.1 | -
Glycerol-3-phosphate dehydrogenase (NAD) | Glycerol 3-phosphate + Nicotinamide adenine dinucleotide <=> Dihydroxyacetone phosphate + H+ + Nicotinamide adenine dinucleotide - reduced | cytosol | 1.1.1.94 | WP_090874663.1 | -
Lysophospholipase L2 (2-acylglycerophosphoethanolamine, n-C16:0) | 2-Acyl-sn-glycero-3-phosphoethanolamine (n-C16:0) + H2O => Sn-Glycero-3-phosphoethanolamine + H+ + Hexadecanoate (n-C16:0) | cytosol | 3.1.1.5 | WP_090874313.1 or WP_090878083.1 | -
Glycerophosphodiester phosphodiesterase (Glycerophosphoethanolamine) | Sn-Glycero-3-phosphoethanolamine + H2O => Ethanolamine + Glycerol 3-phosphate + H+ | cytosol | 3.1.4.46 | WP_090875057.1 or WP_090876777.1 | -
Lysophospholipase L2 (2-acylglycerophosphoethanolamine, n-C18:0) | 2-Acyl-sn-glycero-3-phosphoethanolamine (n-C18:0) + H2O => Sn-Glycero-3-phosphoethanolamine + H+ + Octadecanoate (n-C18:0) | cytosol | 3.1.1.5 | WP_090874313.1 or WP_090878083.1 | -
Phosphatidylglycerol phosphate phosphatase (periplasm, n-C14:0) | H2O + Phosphatidylglycerophosphate (didodecanoyl, n-C12:0) => Phosphatidylglycerol (didodecanoyl, n-C12:0) + Phosphate | periplasm | 3.1.3.27 | - | -
Cardiolipin synthase (periplasmic, n-C12:0) | 2 Phosphatidylglycerol (didodecanoyl, n-C12:0) <=> Cardiolipin (tetradodecanoyl, n-C12:0) + Glycerol | periplasm | - | WP_090876612.1 or WP_090877790.1 | -
Cardiolipin hydrolase (periplasm, n-C12:0) | Cardiolipin (tetradodecanoyl, n-C12:0) + H2O => H+ + 1,2-didodecanoyl-sn-glycerol 3-phosphate + Phosphatidylglycerol (didodecanoyl, n-C12:0) | periplasm | - | - | -
Phospholipase A2 (phosphatidate, n-C12:0) (periplasm) | H2O + 1,2-didodecanoyl-sn-glycerol 3-phosphate => 1-dodecanoyl-sn-glycerol 3-phosphate + Dodecanoate (n-C12:0) + H+ | periplasm | 3.1.1.4 | - | -
Lysophospholipase L1 (2-acylglycerophosphotidate, n-C12:0) (periplasm) | 1-dodecanoyl-sn-glycerol 3-phosphate + H2O => Dodecanoate (n-C12:0) + Glycerol 3-phosphate + H+ | periplasm | 3.1.1.5 | WP_090874601.1 | -
Cardiolipin synthase (periplasmic, n-C14:0) | 2 Phosphatidylglycerol (ditetradecanoyl, n-C14:0) <=> Cardiolipin (tetratetradecanoyl, n-C14:0) + Glycerol | periplasm | - | WP_090876612.1 or WP_090877790.1 | -
Cardiolipin hydrolase (periplasm, n-C14:0) | Cardiolipin (tetratetradecanoyl, n-C14:0) + H2O => H+ + 1,2-ditetradecanoyl-sn-glycerol 3-phosphate + Phosphatidylglycerol (ditetradecanoyl, n-C14:0) | periplasm | - | - | -
Phospholipase A2 (phosphatidate, n-C14:0) (periplasm) | H2O + 1,2-ditetradecanoyl-sn-glycerol 3-phosphate => 1-tetradecanoyl-sn-glycerol 3-phosphate + H+ + Tetradecanoate (n-C14:0) | periplasm | 3.1.1.4 | - | -
Lysophospholipase L1 (2-acylglycerophosphotidate, n-C14:0) (periplasm) | 1-tetradecanoyl-sn-glycerol 3-phosphate + H2O => Glycerol 3-phosphate + H+ + Tetradecanoate (n-C14:0) | periplasm | 3.1.1.5 | WP_090874601.1 | -
Phospholipase A1 (phosphatidylglycerol, n-C14:0) (periplasm) | H2O + Phosphatidylglycerol (ditetradecanoyl, n-C14:0) => 2-Acyl-sn-glycero-3-phosphoglycerol (n-C14:0) + H+ + Tetradecanoate (n-C14:0) | periplasm | - | - | -
Cardiolipin synthase (periplasmic, n-C14:1) | 2 Phosphatidylglycerol (ditetradec-7-enoyl, n-C14:1) <=> Cardiolipin (tetratetradec-7-enoyl, n-C14:1) + Glycerol | periplasm | - | WP_090876612.1 or WP_090877790.1 | -
Cardiolipin hydrolase (periplasm, n-C14:1) | Cardiolipin (tetratetradec-7-enoyl, n-C14:1) + H2O => H+ + 1,2-ditetradec-7-enoyl-sn-glycerol 3-phosphate + Phosphatidylglycerol (ditetradec-7-enoyl, n-C14:1) | periplasm | - | - | -
Phospholipase A2 (phosphatidate, n-C14:1) (periplasm) | H2O + 1,2-ditetradec-7-enoyl-sn-glycerol 3-phosphate => 1-tetradec-7-enoyl-sn-glycerol 3-phosphate + H+ + Tetradecenoate (n-C14:1) | periplasm | 3.1.1.4 | - | -
Lysophospholipase L1 (2-acylglycerophosphotidate, n-C14:1) (periplasm) | 1-tetradec-7-enoyl-sn-glycerol 3-phosphate + H2O => Glycerol 3-phosphate + H+ + Tetradecenoate (n-C14:1) | periplasm | 3.1.1.5 | WP_090874601.1 | -
Cardiolipin synthase (periplasmic, n-C16:0) | 2 Phosphatidylglycerol (dihexadecanoyl, n-C16:0) <=> Cardiolipin (tetrahexadecanoyl, n-C16:0) + Glycerol | periplasm | - | WP_090876612.1 or WP_090877790.1 | -
Cardiolipin hydrolase (periplasm, n-C16:0) | Cardiolipin (tetrahexadecanoyl, n-C16:0) + H2O => H+ + 1,2-dihexadecanoyl-sn-glycerol 3-phosphate + Phosphatidylglycerol (dihexadecanoyl, n-C16:0) | periplasm | - | - | -
Phospholipase A2 (phosphatidate, n-C16:0) (periplasm) | H2O + 1,2-dihexadecanoyl-sn-glycerol 3-phosphate => 1-hexadecanoyl-sn-glycerol 3-phosphate + H+ + Hexadecanoate (n-C16:0) | periplasm | 3.1.1.4 | - | -
Lysophospholipase L1 (2-acylglycerophosphotidate, n-C16:0) (periplasm) | 1-hexadecanoyl-sn-glycerol 3-phosphate + H2O => Glycerol 3-phosphate + H+ + Hexadecanoate (n-C16:0) | periplasm | 3.1.1.5 | WP_090874601.1 | -
Cardiolipin synthase (periplasmic, n-C16:1) | 2 Phosphatidylglycerol (dihexadec-9-enoyl, n-C16:1) <=> Cardiolipin (tetrahexadec-9-enoyl, n-C16:1) + Glycerol | periplasm | - | WP_090876612.1 or WP_090877790.1 | -
Cardiolipin hydrolase (periplasm, n-C16:1) | Cardiolipin (tetrahexadec-9-enoyl, n-C16:1) + H2O => H+ + 1,2-dihexadec-9-enoyl-sn-glycerol 3-phosphate + Phosphatidylglycerol (dihexadec-9-enoyl, n-C16:1) | periplasm | - | - | -
Phospholipase A2 (phosphatidate, n-C16:1) (periplasm) | H2O + 1,2-dihexadec-9-enoyl-sn-glycerol 3-phosphate => 1-hexadec-9-enoyl-sn-glycerol 3-phosphate + H+ + Hexadecenoate (n-C16:1) | periplasm | - | - | -
Lysophospholipase L1 (2-acylglycerophosphotidate, n-C16:1) (periplasm) | 1-hexadec-9-enoyl-sn-glycerol 3-phosphate + H2O => Glycerol 3-phosphate + H+ + Hexadecenoate (n-C16:1) | periplasm | - | WP_090874601.1 | -
Phospholipase A1 (phosphatidylglycerol, n-C16:1) (periplasm) | H2O + Phosphatidylglycerol (dihexadec-9-enoyl, n-C16:1) => 2-Acyl-sn-glycero-3-phosphoglycerol (n-C16:1) + H+ + Hexadecenoate (n-C16:1) | periplasm | - | - | -
Cardiolipin synthase (periplasmic, n-C18:0) | 2 Phosphatidylglycerol (dioctadecanoyl, n-C18:0) <=> Cardiolipin (tetraoctadecanoyl, n-C18:0) + Glycerol | periplasm | - | WP_090876612.1 or WP_090877790.1 | -
Cardiolipin hydrolase (periplasm, n-C18:0) | Cardiolipin (tetraoctadecanoyl, n-C18:0) + H2O => H+ + 1,2-dioctadecanoyl-sn-glycerol 3-phosphate + Phosphatidylglycerol (dioctadecanoyl, n-C18:0) | periplasm | - | - | -
Phospholipase A2 (phosphatidate, n-C18:0) (periplasm) | H2O + 1,2-dioctadecanoyl-sn-glycerol 3-phosphate => 1-octadecanoyl-sn-glycerol 3-phosphate + H+ + Octadecanoate (n-C18:0) | periplasm | 3.1.1.4 | - | -
Lysophospholipase L1 (2-acylglycerophosphotidate, n-C18:0) (periplasm) | 1-octadecanoyl-sn-glycerol 3-phosphate + H2O => Glycerol 3-phosphate + H+ + Octadecanoate (n-C18:0) | periplasm | 3.1.1.5 | WP_090874601.1 | -
Phospholipase A2 (phosphatidylglycerol, n-C18:0) (periplasm) | H2O + Phosphatidylglycerol (dioctadecanoyl, n-C18:0) => 1-Acyl-sn-glycero-3-phosphoglycerol (n-C18:0) + H+ + Octadecanoate (n-C18:0) | periplasm | - | - | -
Lysophospholipase L1 (2-acylglycerophosphoglycerol, n-C18:0) (periplasm) | 1-Acyl-sn-glycero-3-phosphoglycerol (n-C18:0) + H2O => Glycerophosphoglycerol + H+ + Octadecanoate (n-C18:0) | periplasm | - | WP_090874601.1 | -
Cardiolipin synthase (periplasmic, n-C18:1) | 2 Phosphatidylglycerol (dioctadec-11-enoyl, n-C18:1) <=> Cardiolipin (tetraoctadec-11-enoyl, n-C18:1) + Glycerol | periplasm | - | WP_090876612.1 or WP_090877790.1 | -
Cardiolipin hydrolase (periplasm, n-C18:1) | Cardiolipin (tetraoctadec-11-enoyl, n-C18:1) + H2O => H+ + 1,2-dioctadec-11-enoyl-sn-glycerol 3-phosphate + Phosphatidylglycerol (dioctadec-11-enoyl, n-C18:1) | periplasm | - | - | -
Phospholipase A2 (phosphatidate, n-C18:1) (periplasm) | H2O + 1,2-dioctadec-11-enoyl-sn-glycerol 3-phosphate => 1-octadec-11-enoyl-sn-glycerol 3-phosphate + H+ + Octadecenoate (n-C18:1) | periplasm | - | - | -
Lysophospholipase L1 (2-acylglycerophosphotidate, n-C18:1) (periplasm) | 1-octadec-11-enoyl-sn-glycerol 3-phosphate + H2O => Glycerol 3-phosphate + H+ + Octadecenoate (n-C18:1) | periplasm | - | WP_090874601.1 | -
Phospholipase A1 (phosphatidylglycerol, n-C18:1) (periplasm) | H2O + Phosphatidylglycerol (dioctadec-11-enoyl, n-C18:1) => 2-Acyl-sn-glycero-3-phosphoglycerol (n-C18:1) + H+ + Octadecenoate (n-C18:1) | periplasm | - | - | -
Phosphatidylglycerol phosphate phosphatase (periplasm, n-C14:0) | H2O + Phosphatidylglycerophosphate (ditetradecanoyl, n-C14:0) => Phosphatidylglycerol (ditetradecanoyl, n-C14:0) + Phosphate | periplasm | - | - | -
Phosphatidylglycerol phosphate phosphatase (periplasm, n-C14:1) | H2O + Phosphatidylglycerophosphate (ditetradec-7-enoyl, n-C14:1) => Phosphatidylglycerol (ditetradec-7-enoyl, n-C14:1) + Phosphate | periplasm | - | - | -
Phosphatidylglycerol phosphate phosphatase (periplasm, n-C16:0) | H2O + Phosphatidylglycerophosphate (dihexadecanoyl, n-C16:0) => Phosphatidylglycerol (dihexadecanoyl, n-C16:0) + Phosphate | periplasm | 3.1.3.27 | - | -
Phosphatidylglycerol phosphate phosphatase (periplasm, n-C16:1) | H2O + Phosphatidylglycerophosphate (dihexadec-9-enoyl, n-C16:1) => Phosphatidylglycerol (dihexadec-9-enoyl, n-C16:1) + Phosphate | periplasm | 3.1.3.27 | - | -
Phosphatidylglycerol phosphate phosphatase (periplasm, n-C18:0) | H2O + Phosphatidylglycerophosphate (dioctadecanoyl, n-C18:0) => Phosphatidylglycerol (dioctadecanoyl, n-C18:0) + Phosphate | periplasm | 3.1.3.27 | - | -
Phosphatidylglycerol phosphate phosphatase (periplasm, n-C18:1) | H2O + Phosphatidylglycerophosphate (dioctadec-11-enoyl, n-C18:1) => Phosphatidylglycerol (dioctadec-11-enoyl, n-C18:1) + Phosphate | periplasm | 3.1.3.27 | - | -
Phospholipase A1 (phosphatidylethanolamine, n-C14:0) (periplasm) | H2O + Phosphatidylethanolamine (ditetradecanoyl, n-C14:0) => 2-Acyl-sn-glycero-3-phosphoethanolamine (n-C14:0) + H+ + Tetradecanoate (n-C14:0) | periplasm | - | - | -
Phospholipase A2 (phosphatidylethanolamine, n-C12:0) (periplasm) | H2O + Phosphatidylethanolamine (didodecanoyl, n-C12:0) => 1-Acyl-sn-glycero-3-phosphoethanolamine (n-C12:0) + Dodecanoate (n-C12:0) + H+ | periplasm | - | - | -
Lysophospholipase L1 (2-acylglycerophosphoethanolamine, n-C12:0) (periplasm) | 1-Acyl-sn-glycero-3-phosphoethanolamine (n-C12:0) + H2O => Dodecanoate (n-C12:0) + Sn-Glycero-3-phosphoethanolamine + H+ | periplasm | - | WP_090874601.1 | -
Phospholipase A2 (phosphatidylethanolamine, n-C14:1) (periplasm) | H2O + Phosphatidylethanolamine (ditetradec-7-enoyl, n-C14:1) => 1-Acyl-sn-glycero-3-phosphoethanolamine (n-C14:1) + H+ + Tetradecenoate (n-C14:1) | periplasm | - | - | -
Lysophospholipase L1 (2-acylglycerophosphoethanolamine, n-C14:1) (periplasm) | 1-Acyl-sn-glycero-3-phosphoethanolamine (n-C14:1) + H2O => Sn-Glycero-3-phosphoethanolamine + H+ + Tetradecenoate (n-C14:1) | periplasm | - | WP_090874601.1 | -
Phospholipase A2 (phosphatidylethanolamine, n-C16:0) (periplasm) | H2O + Phosphatidylethanolamine (dihexadecanoyl, n-C16:0) => 1-Acyl-sn-glycero-3-phosphoethanolamine (n-C16:0) + H+ + Hexadecanoate (n-C16:0) | periplasm | - | - | -
Lysophospholipase L1 (2-acylglycerophosphoethanolamine, n-C16:0) (periplasm) | 1-Acyl-sn-glycero-3-phosphoethanolamine (n-C16:0) + H2O => Sn-Glycero-3-phosphoethanolamine + H+ + Hexadecanoate (n-C16:0) | periplasm | - | WP_090874601.1 | -
Phospholipase A2 (phosphatidylethanolamine, n-C16:1) (periplasm) | H2O + Phosphatidylethanolamine (dihexadec-9enoyl, n-C16:1) => 1-Acyl-sn-glycero-3-phosphoethanolamine (n-C16:1) + H+ + Hexadecenoate (n-C16:1) | periplasm | - | - | -
Lysophospholipase L1 (2-acylglycerophosphoethanolamine, n-C16:1) (periplasm) | 1-Acyl-sn-glycero-3-phosphoethanolamine (n-C16:1) + H2O => Sn-Glycero-3-phosphoethanolamine + H+ + Hexadecenoate (n-C16:1) | periplasm | - | WP_090874601.1 | -
Phospholipase A2 (phosphatidylethanolamine, n-C18:0) (periplasm) | H2O + Phosphatidylethanolamine (dioctadecanoyl, n-C18:0) => 1-Acyl-sn-glycero-3-phosphoethanolamine (n-C18:0) + H+ + Octadecanoate (n-C18:0) | periplasm | - | - | -
Lysophospholipase L1 (2-acylglycerophosphoethanolamine, n-C18:0) (periplasm) | 1-Acyl-sn-glycero-3-phosphoethanolamine (n-C18:0) + H2O => Sn-Glycero-3-phosphoethanolamine + H+ + Octadecanoate (n-C18:0) | periplasm | - | WP_090874601.1 | -
Phospholipase A2 (phosphatidylethanolamine, n-C18:1) (periplasm) | H2O + Phosphatidylethanolamine (dioctadec-11-enoyl, n-C18:1) => 1-Acyl-sn-glycero-3-phosphoethanolamine (n-C18:1) + H+ + Octadecenoate (n-C18:1) | periplasm | - | - | -
Lysophospholipase L1 (2-acylglycerophosphoethanolamine, n-C18:1) (periplasm) | 1-Acyl-sn-glycero-3-phosphoethanolamine (n-C18:1) + H2O => Sn-Glycero-3-phosphoethanolamine + H+ + Octadecenoate (n-C18:1) | periplasm | - | WP_090874601.1 | -
Sulfite reductase | 5 H+ + 3 Nicotinamide adenine dinucleotide - reduced + Sulfite => 3 H2O + Hydrogen sulfide + 3 Nicotinamide adenine dinucleotide | cytosol | - | - | -

Subsystem: Glycerophospholipid metabolism